External stimuli response > salinity > SOS (Salt Overly Sensitive) signalling pathway > regulatory factor (SOS5)
Zea mays, MapMan bin assignment (MapMan store resource 537)

Identifier: 26.6.1.4
Parent bin: External stimuli response > salinity > SOS (Salt Overly Sensitive) signalling pathway

Genes assigned to this bin (3):
- LOC100193769 (Fasciclin-like arabinogalactan protein 4)
- LOC100501481 (uncharacterized LOC100501481)
- LOC103651026 (fasciclin-like arabinogalactan protein 4)
